Clusters of the STRING functional association network
Organism: Mycobacterium tuberculosis H37Rv

Starch and sucrose metabolism: treS, mak, glgA, glgC, glgB, glgE, glgP, treZ, treY, treX, malQ, Rv1999c, otsB1, Rv2402, aglA, pgmA, otsB2, otsA
Glucan metabolic process: treS, mak, glgA, glgC, glgB, glgE, glgP, treZ, treY, treX, malQ, pgmA
Capsule biogenesis/degradation, and 1,4-alpha-oligoglucan phosphorylase activity: glgA, glgC, glgB, glgP, malQ
Glycosyl hydrolase, family 13, catalytic domain: treS, mak, glgE, treZ, treY, treX
Mixed, incl. Carbohydrate transport, and Bacterial extracellular solute-binding protein: Rv1234, lpqY, sugA, sugB, sugC, Rv2038c, Rv2039c, Rv2040c, Rv2041c, uspA, uspB, uspC, ugpC, ugpB, ugpE, ugpA
Bacterial extracellular solute-binding protein, and MetI-like superfamily: uspA, uspB, uspC, ugpC, ugpB, ugpE, ugpA
Sugar transport: Rv1234, lpqY, sugA, sugB, sugC
Mostly uncharacterized, incl. MIP18 family-like, and Magnesium transporter MgtE: mrp, Rv1230c, Rv1231c, Rv1232c, Rv1233c, Rv1888c, Rv2042c, Rv2044c, lipT, lppI, Rv3856c, Rv3857c
Mixed, incl. Magnesium transporter MgtE, and Transglycosylase SLT domain: Rv1230c, Rv1231c, Rv1232c, Rv1233c, Rv3856c, Rv3857c
Mixed, incl. Erythronolide synthase docking domain, and Chorismate pyruvate-lyase/UbiC transcription regulator-associated domain superfamily: pks1, pks15, fadD22, Rv2949c, fadD29
Mixed, incl. MIP18 family-like, and Nuclear transport factor 2 domain: mrp, Rv1888c, Rv2042c, Rv2044c, lipT, lppI
Mixed, incl. Coenzyme F420 binding, and Luciferase-like domain: Rv0121c, fgd2, fgd1, Rv0530A, emrB, Rv0789c, Rv0790c, Rv0791c, Rv0792c, Rv0793, Rv0953c, Rv1155, Rv1194c, Rv1261c, Rv1262c, amiB2, Rv1264, Rv1265, Rv1377c, Rv1875, Rv2226, Rv2248, dgt, Rv2345, Rv2348c, PPE38, snoP, snzP, pdxH, Rv2893, Rv2951c, Rv2952, Rv2953, fbiD, Rv2991, Rv3072c, Rv3073c, Rv3079c, pknK, Rv3092c, Rv3093c, Rv3094c, Rv3095, Rv3178, fbiA, fbiB, Rv3369, ddn, Rv3726
Mixed, incl. Coenzyme F420 binding, and Luciferase-like domain: Rv0121c, fgd2, fgd1, emrB, Rv0953c, Rv1155, Rv1261c, Rv1262c, amiB2, Rv1264, Rv1265, Rv1377c, Rv1875, Rv2226, snoP, snzP, pdxH, Rv2893, Rv2951c, Rv2952, Rv2953, fbiD, Rv2991, Rv3072c, Rv3073c, Rv3079c, pknK, Rv3092c, Rv3093c, Rv3094c, Rv3095, Rv3178, fbiA, fbiB, Rv3369, ddn
Mixed, incl. Coenzyme F420 binding, and Luciferase-like domain: Rv0121c, fgd2, fgd1, Rv0953c, Rv1155, Rv1261c, Rv1262c, amiB2, Rv1264, Rv1265, Rv1875, Rv2226, snoP, snzP, pdxH, Rv2893, Rv2951c, Rv2952, Rv2953, fbiD, Rv2991, Rv3072c, Rv3073c, Rv3079c, pknK, Rv3178, fbiA, fbiB, Rv3369, ddn
Mixed, incl. Coenzyme F420 binding, and Luciferase-like domain: Rv0121c, fgd2, fgd1, Rv0953c, Rv1155, Rv1875, snoP, snzP, pdxH, Rv2893, Rv2951c, Rv2952, Rv2953, fbiD, Rv2991, Rv3072c, Rv3073c, Rv3079c, pknK, Rv3178, fbiA, fbiB, Rv3369, ddn
Luciferase-like domain, and F420-0 metabolic process: fgd2, fgd1, Rv0953c, Rv2893, Rv2951c, Rv2952, Rv2953, fbiD, Rv3072c, Rv3073c, Rv3079c, pknK, Rv3178, fbiA, fbiB, ddn
Mixed, incl. F420-0 metabolic process, and F420-dependent glucose-6-phosphate dehydrogenase-related: fgd2, fgd1, Rv0953c, Rv2893, fbiD, Rv3072c, Rv3073c, Rv3178, fbiA, fbiB, ddn
F420-0 metabolic process, and F420-dependent glucose-6-phosphate dehydrogenase-related: fgd1, fbiD, fbiA, fbiB, ddn
Pyridoxamine 5-phosphate oxidase, putative: Rv0121c, Rv1155, Rv1875, Rv2991, Rv3369
Mixed, incl. HIT domain, and cAMP biosynthesis: Rv1261c, Rv1262c, amiB2, Rv1264, Rv1265, Rv2226
Mixed, incl. Helix-turn-helix, HxlR type, and Luciferase-like monooxygenase: emrB, Rv1377c, Rv3092c, Rv3093c, Rv3094c, Rv3095
Mostly uncharacterized, incl. dGTP catabolic process, and Chorismate pyruvate-lyase/UbiC transcription regulator-associated domain superfamily: Rv0789c, Rv0790c, Rv0791c, Rv0792c, Rv0793, Rv1194c, Rv2248, dgt, Rv2345, Rv2348c, PPE38, Rv3726
Mixed, incl. Chorismate pyruvate-lyase/UbiC transcription regulator-associated domain superfamily, and Alkanesulfonate catabolic process: Rv0789c, Rv0790c, Rv0791c, Rv0792c, Rv0793
Mixed, incl. dGTP catabolic process, and Restriction endonuclease type II-like: Rv2248, dgt, Rv2345, Rv2348c, PPE38
Mixed, incl. Methyl-branched fatty acid biosynthetic process, and Membrane transport protein MmpL family: pks3, pks4, papA3, mmpL10, chp2, fadD21
Mostly uncharacterized, incl. Acyl-CoA thioesterase, and Protein of unknown function DUF3060: Rv0679c, Rv0680c, bcpB, Rv1610, lgt, Rv1615, Rv1616, tesB1, Rv2128, tesB2, Rv3686c, Rv3688c, Rv3689, Rv3690, Rv3691, moxR2, Rv3693, Rv3694c, Rv3695, Rv3860, Rv3861
Mostly uncharacterized, incl. Domain of unknown function DUF4129, and CobQ/CobB/MinD/ParA nucleotide binding domain: Rv3686c, Rv3688c, Rv3689, Rv3690, Rv3691, moxR2, Rv3693, Rv3694c, Rv3695, Rv3860, Rv3861
Mixed, incl. Domain of unknown function DUF4129, and ATPase, AAA-3: Rv3689, Rv3690, Rv3691, moxR2, Rv3693
Mixed, incl. Acyl-CoA thioesterase, and Peroxiredoxin, AhpC-type: bcpB, Rv1610, lgt, Rv1615, Rv1616, tesB1, Rv2128, tesB2
Mixed, incl. dUTPase-like, and 5-3 DNA helicase activity: Rv0318c, pcp, Rv0320, dcd, lpqJ, Rv0828c, Rv0829, Rv0830, Rv1251c, lprE, Rv2309A, Rv2310, Rv2311, Rv2312, dut
Mixed, incl. dUTPase-like, and 5-3 DNA helicase activity: Rv0318c, pcp, Rv0320, dcd, lpqJ, Rv1251c, lprE, dut
Mixed, incl. Asparagine metabolic process, and Amino acid transport: Rv0293c, tam, ansP2, Rv0347, Rv0348, Rv0349, mscL, Rv0986, Rv0987, Rv0988, ansA, ansP1, Rv2197c, mmpS3, asnB, dctA, cstA, lpqD, kgtP
Mixed, incl. Symporter activity, and Mechanosensitive ion channel activity: Rv0293c, tam, mscL, Rv0986, Rv0987, Rv0988, dctA, cstA, lpqD, kgtP
Mixed, incl. Symporter activity, and Mechanosensitive ion channel activity: mscL, dctA, cstA, lpqD, kgtP
Mixed, incl. MacB, ATP-binding domain, and ABC3 transporter permease protein domain: Rv0293c, tam, Rv0986, Rv0987, Rv0988
Asparagine metabolic process, and Amino acid permease: ansA, ansP1, Rv2197c, mmpS3, asnB
Mixed, incl. Resolvase, N-terminal catalytic domain, and Probable transposase, IS891/IS1136/IS1341: Rv0398c, lpqK, Rv0401, Rv0605, Rv0606, Rv0920c, Rv0921, Rv0922, Rv2409c, Rv2410c, Rv2411c, Rv2559c, Rv2560, Rv2566, Rv2567, Rv2568c, Rv2569c, fadE21, ltp1, Rv2791c, Rv2792c, pptT, Rv2795c, lppV, Rv2797c, Rv2798c, Rv2800, Rv2885c, Rv2886c, thiL, Rv2978c, Rv2979c, Rv3334, Rv3827c, Rv3828c
Mixed, incl. Resolvase, N-terminal catalytic domain, and Probable transposase, IS891/IS1136/IS1341: Rv0605, Rv0606, Rv0920c, Rv0921, Rv0922, fadE21, ltp1, Rv2791c, Rv2792c, pptT, Rv2795c, lppV, Rv2797c, Rv2798c, Rv2800, Rv2885c, Rv2886c, thiL, Rv2978c, Rv2979c, Rv3334, Rv3827c, Rv3828c
Transposase, putative, helix-turn-helix domain, and Resolvase, N-terminal catalytic domain: Rv0605, Rv0606, Rv2885c, Rv2886c, thiL, Rv2978c, Rv2979c, Rv3334, Rv3827c, Rv3828c
Resolvase, N terminal domain, and Transposase, putative, helix-turn-helix domain: Rv0605, Rv0606, thiL, Rv2978c, Rv2979c
